# Sulfur relay system - Sideroxydans sp. CL21
KEGG pathway side04122
Organism: Sideroxydans sp. CL21 (Prokaryotes > Bacteria > Pseudomonadota > Betaproteobacteria)
The steps and any description are KEGG's general ones. This genome's genes are matched to them by orthology.
Class: Genetic Information Processing > Folding, sorting and degradation

Genes
* source:FIG (SIDCL21_3514): ID:fig|6666666.470149.peg.3514 [K11179; EC 2.8.1.-]
* source:FIG (SIDCL21_3327): ID:fig|6666666.470149.peg.3327 [K03635; EC 2.8.1.12]
* source:FIG (SIDCL21_0227): ID:fig|6666666.470149.peg.227 [K03639; EC 4.1.99.22]
* source:FIG (SIDCL21_3321): ID:fig|6666666.470149.peg.3321 [K03831; EC 2.7.7.75]
* source:FIG (SIDCL21_0341): ID:fig|6666666.470149.peg.341 [K03154]
